Sulfate assimilation in Fusarium flagelliforme

Class: Sulfur metabolism. Proteins placed by automatic annotation (unreviewed entries).

Member: sulfate adenylyltransferase (EC 2.7.7.4); adenylyl-sulfate kinase (EC 2.7.1.25). Genes: MET3 (FIE12Z_8058, A0A395MKI1)
  sulfate + ATP + H(+) = adenosine 5'-phosphosulfate + diphosphate [RHEA:18133]
  adenosine 5'-phosphosulfate + ATP = 3'-phosphoadenylyl sulfate + ADP + H(+) [RHEA:24152]
